Chloroalkane and chloroalkene degradation in Candidatus Lachnocurva vaginae
Subsystem of 699240.12 (emmamglass/Bacterial_Pathogens_GENRE_Database), a genome-scale metabolic model of Candidatus Lachnocurva vaginae. It holds 4 reactions and 4 genes.
The model file names no subsystems; reactions are grouped by the subsystem or pathway that their identifiers have in BiGG, VMH, KEGG or MetaCyc, so a group may be only a fragment of its pathway.
Identifiers like pmic:NW74_00650 are KEGG genes, often of other species, which seem to stand in for this genome's matching genes.

- cis-3-Chloro-2-propene-1-ol + NAD ⇌ cis-3-Chloroallyl aldehyde + NADH + H+ in the cytosol. cis-3-Chloro-2-propene-1-ol:NAD+ oxidoreductase (EC 1.1.1.1), encoded by pmic:NW74_00650 or cth:Cthe_0423.
- H2O + cis-3-Chloroallyl aldehyde → cis-3-Chloroacrylic acid + 3 H+ in the cytosol. rxn06890 (EC 1.2.1.3), encoded by cbac:JI75_06690.
- 2-Chloroethanal + H2O + NAD ⇌ Chloroacetic acid + NADH + 2 H+ in the cytosol. Chloroacetaldehyde:NAD+ oxidoreductase (EC 1.2.1.-, 1.2.1.3), encoded by cbac:JI75_06690.
- Ethyne + H2O + ATP + H+ + Reducedferredoxin ⇌ Ethylene + ADP + Phosphate + Oxidizedferredoxin in the cytosol. Reduced Ferredoxin:Acetylene Oxidoreductase (Atp-Hydrolysing) (EC 1.18.6.1), encoded by mvn:Mevan_1152.

Genes: pmic:NW74_00650, cth:Cthe_0423, cbac:JI75_06690, mvn:Mevan_1152